One subsystem of EMBL GEMs Janibacter melonis CD11 4, a genome-scale metabolic model of Janibacter melonis CD11 4: 6 reactions and 6 genes.
The model file names no subsystems; reactions are grouped by the subsystem or pathway that their identifiers have in BiGG, VMH, KEGG or MetaCyc, so a group may be only a fragment of its pathway.

- H+ + NADH + O2 + 4-Hydroxyphenylacetate → H2O + NAD+ + 3-4-Dihydroxyphenylacetate in the cytosol. 4 hydroxyphenylacetate 3 monooxygenase nadh (EC 1.14.14.9), encoded by WP_083969079.1.
- O2 + 3-4-Dihydroxyphenylacetate → H+ + 2-Hydroxy-5-carboxymethylmuconate-Semialdehyde in the cytosol. 3 4 dihydroxyphenylacetate 2 3 dioxygenase (EC 1.13.11.15), no gene assigned.
- H2O + NAD+ + 2-Hydroxy-5-carboxymethylmuconate-Semialdehyde → 2 H+ + NADH + 5-Carboxymethyl-2-hydroxymuconate in the cytosol. 4 carboxy 2 hydroxymuconate 6 semialdehyde dehydrogenase (EC 1.2.1.60), encoded by WP_068270948.1 or WP_068271586.1.
- H+ + 5-Carboxy-2-oxohept-3-enedioate → CO2 + 2-Hydroxyhepta-2-4-dienedioate in the cytosol. 5 carboxy 2 oxohept 3 enedioate decarboxylation, encoded by WP_068274523.1.
- H2O + 2-Hydroxyhepta-2-4-dienedioate → 4-Hydroxy-2-ketopimelate in the cytosol. 2hh24dd hydratase, encoded by WP_068270936.1.
- 4-Hydroxy-2-ketopimelate → Pyruvate + Succinic semialdehyde in the cytosol. 4h2kpi Lyase (EC 4.1.2.52), encoded by WP_083968540.1.

Genes: WP_068270936.1, WP_083968540.1, WP_068270948.1, WP_068271586.1, WP_083969079.1, WP_068274523.1

Subsystem: 4 hydroxyphenylacetate catabolism